A KEGG organism pathway
Organism: Mycolicibacterium sediminis (Prokaryotes > Bacteria > Actinomycetota > Mycolicibacterium)
Genes are placed on KEGG's reference pathway by orthology. The organism may not use every step.

## Reaction sequence 1
(1) D-Glucose 1-phosphate => dTDP-glucose. dTTP + D-Glucose 1-phosphate <=> Diphosphate + dTDP-glucose (R02328, EC 2.7.7.24). Catalysed by glucose-1-phosphate thymidylyltransferase: rmlA (MSEDJ_17860).
(2) dTDP-glucose => dTDP-4-oxo-6-deoxy-D-glucose. dTDP-glucose <=> dTDP-4-oxo-6-deoxy-D-glucose + H2O (R06513, EC 4.2.1.46). Catalysed by dTDP-glucose 4,6-dehydratase: rmlB (MSEDJ_24340).
(3) dTDP-4-oxo-6-deoxy-D-glucose <=> dTDP-4-dehydro-beta-L-rhamnose (R06514, EC 5.1.3.13). Catalysed by dTDP-4-dehydrorhamnose 3,5-epimerase: rmlC (MSEDJ_24330).
(4) dTDP-4-dehydro-beta-L-rhamnose => dTDP-L-rhamnose. dTDP-L-rhamnose + NADP+ <=> dTDP-4-dehydro-beta-L-rhamnose + NADPH + H+ (R02777, EC 1.1.1.133). Catalysed by dTDP-4-dehydrorhamnose reductase: rmlD (MSEDJ_27320).

## Further reactions
* D-Glucose 1-phosphate <=> D-Glucose 6-phosphate (R08639, EC 5.4.2.2). Catalysed by phosphoglucomutase: pgm (MSEDJ_30280).
* D-Glucose 6-phosphate <=> 1D-myo-Inositol 3-phosphate (R07324, EC 5.5.1.4). Catalysed by myo-inositol-1-phosphate synthase: MSEDJ_12540.
* 1D-myo-Inositol 3-phosphate => myo-Inositol. 1D-myo-Inositol 3-phosphate + H2O <=> myo-Inositol + Orthophosphate (R01187, EC 3.1.3.25). Catalysed by myo-inositol-1(or 4)-monophosphatase: MSEDJ_35880, impA (MSEDJ_39000).
* myo-Inositol => 2,4,6/3,5-Pentahydroxycyclohexanone. myo-Inositol + NAD+ <=> 2,4,6/3,5-Pentahydroxycyclohexanone + NADH + H+ (R01183, EC 1.1.1.18). Catalysed by myo-inositol 2-dehydrogenase / D-chiro-inositol 1-dehydrogenase: MSEDJ_49040, iolG (MSEDJ_49260).
* D-Glucose => D-Glucose 6-phosphate. ATP + D-Glucose <=> ADP + D-Glucose 6-phosphate (R00299, EC 2.7.1.2). Catalysed by glucokinase: MSEDJ_23330.

The pathway described above: Streptomycin biosynthesis - Mycolicibacterium sediminis
KEGG pathway msei00521
Class: Metabolism > Biosynthesis of other secondary metabolites

Streptomycin is an aminocyclitol-aminoglycoside antibiotic produced by Streptomyces griseus. Streptomycin consists of aminocyclitol (streptidine), 6-deoxyhexose (streptose), and N-methyl-L-glucosamine moieties, which are formed by independent biosynthetic pathways. All of the moieties are derived from D-glucose. The streptidine moiety is synthesized via myo-inositol, which is then oxidized at C-1 and transaminated to give scyllo-inosamine. After phosphorylation, the compound is transamidinated by arginine. The same procedure is repeated at the C-3 position. The streptose moiety is made from D-glucose via a dTDP-glucose pathway. The exact biosynthetic route for the N-methyl-L-glucosamine moiety is unknown, though the biosynthetic gene cluster have been proposed.

## Modules complete in this genome
* dTDP-L-Rha biosynthesis, Glc-1P => dTDP-L-Rha (M00793)
